CTP biosynthesis via de novo pathway in Leptospira fluminis

Class: Pyrimidine metabolism. Proteins placed by automatic annotation (unreviewed entries).

Sub-pathway: UDP from UMP (UMPK route)
Step 1 of 1: UMP kinase (EC 2.7.4.22). Genes: pyrH (EHO61_12050, A0A4R9GMV0)
  UMP + ATP = UDP + ADP [RHEA:24400]

Sub-pathway: CTP from UDP
Step 2 of 2: CTP synthase (glutamine hydrolyzing) (EC 6.3.4.2). Genes: pyrG (EHO61_08495, A0A4R9GPP0)
  UTP + L-glutamine + ATP + H2O = CTP + L-glutamate + ADP + phosphate + 2 H(+) [RHEA:26426]
  UTP + NH4(+) + ATP = CTP + ADP + phosphate + 2 H(+) [RHEA:16597]
  L-glutamine + H2O = L-glutamate + NH4(+) [RHEA:15889]
